Subunit: GPC1
Organism: Homo sapiens

Predicted complexes listed under this subunit:
- GPC4, GPC1, TGFBR3, CEACAM7, HBEGF [hu.MAP3]
- GPC4, FGF1, GPC1, TGFBR3, CEACAM7, HBEGF [hu.MAP3]
- GPC4, FGF1, GPC1, TGFBR3, CEACAM7, CAMKV, HBEGF, JCAD [hu.MAP3]